# Nitrogen metabolism - Sulfitobacter alexandrii
KEGG pathway suam00910
Organism: Sulfitobacter alexandrii (Prokaryotes > Bacteria > Alphaproteobacteria > Sulfitobacter)
Genes are placed on KEGG's reference pathway by orthology. The organism may not use every step.
Class: Metabolism > Energy metabolism

[Reactions]
* Ammonia => L-Glutamine. ATP + L-Glutamate + Ammonia <=> ADP + Orthophosphate + L-Glutamine (R00253, EC 6.3.1.2). Catalysed by glutamine synthetase: BOO69_02340, BOO69_03100, BOO69_05510, BOO69_05520, BOO69_11040, BOO69_11400.
* L-Glutamate <=> Ammonia. L-Glutamate + NAD+ + H2O <=> 2-Oxoglutarate + Ammonia + NADH + H+ (R00243, EC 1.4.1.3). Catalysed by glutamate dehydrogenase (NAD(P)+): BOO69_12315.
* L-Glutamate <=> Ammonia. L-Glutamate + NADP+ + H2O <=> 2-Oxoglutarate + Ammonia + NADPH + H+ (R00248, EC 1.4.1.13, 1.4.1.3, 1.4.1.4). Catalysed by glutamate dehydrogenase (NAD(P)+): BOO69_12315; glutamate dehydrogenase (NADP+): BOO69_12785; glutamate synthase (NADPH) large chain: BOO69_00345; glutamate synthase (NADPH) small chain: BOO69_00325.
* L-Glutamine => L-Glutamate. 2 L-Glutamate + NADP+ <=> L-Glutamine + 2-Oxoglutarate + NADPH + H+ (R00114, EC 1.4.1.13). Catalysed by glutamate synthase (NADPH) large chain: BOO69_00345; glutamate synthase (NADPH) small chain: BOO69_00325.
* CO2 => HCO3-. HCO3- + H+ <=> CO2 + H2O (R10092, EC 4.2.1.1). Catalysed by carbonic anhydrase: BOO69_16860; carbonic anhydrase: BOO69_08580.
* 2-Nitropropane => Nitrite. Ethylnitronate + Oxygen + Reduced FMN <=> Acetaldehyde + Nitrite + FMN + H2O (R00025, EC 1.13.12.16). Catalysed by nitronate monooxygenase: BOO69_03160, BOO69_15505, BOO69_20690, BOO69_21245.
